Organism: Setaria italica
Source: MapMan bin assignment (PLAZA 5.0)

Genes assigned to this bin (3):
- Seita.2G389700
- Seita.9G517100
- Seita.9G371600

MapMan bin: Protein biosynthesis > ribosome biogenesis > small ribosomal subunit (SSU) > SSU proteome > component RPSa
Identifier: 17.1.3.1.1
Parent bin: Protein biosynthesis > ribosome biogenesis > small ribosomal subunit (SSU) > SSU proteome
